One subsystem of EMBL GEMs Legionella clemsonensis CDC D5610, a genome-scale metabolic model of Legionella clemsonensis CDC D5610: 24 reactions and 3 genes.
The model file names no subsystems; reactions are grouped by the subsystem or pathway that their identifiers have in BiGG, VMH, KEGG or MetaCyc, so a group may be only a fragment of its pathway.

- (R)-3-Hydroxydecanoyl-[acyl-carrier protein] + CoA <=> Acyl carrier protein + (R)-Hydroxydecanoyl-CoA in the cytosol. 3 Hydroxyacyl ACPCoA Transacylase, no gene assigned.
- (R)-3-Hydroxydodecanoyl-[acyl-carrier protein] + CoA <=> Acyl carrier protein + (R)-3-Hydroxydodecanoyl-CoA in the cytosol. 3 Hydroxyacyl ACPCoA Transacylase, no gene assigned.
- (R)-3-Hydroxytetradecanoyl-[acyl-carrier protein] + CoA <=> Acyl carrier protein + (R)-3-hydroxytetradecanoyl-coa in the cytosol. 3 Hydroxyacyl ACPCoA Transacylase, no gene assigned.
- (R)-3-Hydroxyhexanoyl-[acyl-carrier protein] + CoA <=> Acyl carrier protein + (R)-Hydroxyhexanoyl-CoA in the cytosol. 3 Hydroxyacyl ACPCoA Transacylase, no gene assigned.
- (R)-3-Hydroxyoctanoyl-[acyl-carrier protein] + CoA <=> Acyl carrier protein + (R)-Hydroxyoctanoyl-CoA in the cytosol. 3 Hydroxyacyl ACPCoA Transacylase, no gene assigned.
- (R)-Hydroxyoctanoyl-CoA + Medium-chain length Polyhydroxyalkanoate growing. => CoA + C8:0-Medium-chain length Polyhydroxyalkanoate. in the cytosol. PHAPC80, encoded by WP_027265824.1 or WP_094090048.1.
- CoA + C8:0-Medium-chain length Polyhydroxyalkanoate. => (R)-Hydroxyoctanoyl-CoA + Medium-chain length Polyhydroxyalkanoate growing. in the cytosol. DPHAPC80, no gene assigned.
- 3-Oxooctanoyl-CoA + H+ + NADPH <=> NADP+ + (R)-Hydroxyoctanoyl-CoA in the cytosol. 3R  3 Hydroxyacyl CoANADP oxidoreductase (EC 1.1.1.36), encoded by WP_094090838.1.
- (R)-Hydroxydecanoyl-CoA + Medium-chain length Polyhydroxyalkanoate growing. => CoA + C10:0-Medium-chain length Polyhydroxyalkanoate. in the cytosol. PHAPC100, encoded by WP_027265824.1 or WP_094090048.1.
- CoA + C10:0-Medium-chain length Polyhydroxyalkanoate. => (R)-Hydroxydecanoyl-CoA + Medium-chain length Polyhydroxyalkanoate growing. in the cytosol. DPHAPC100, no gene assigned.
- 3-Oxodecanoyl-CoA + H+ + NADPH <=> NADP+ + (R)-Hydroxydecanoyl-CoA in the cytosol. 3R  3 Hydroxyacyl CoANADP oxidoreductase (EC 1.1.1.36), encoded by WP_094090838.1.
- (R)-3-Hydroxydodecanoyl-CoA + Medium-chain length Polyhydroxyalkanoate growing. => CoA + C12:0-Medium-chain length Polyhydroxyalkanoate. in the cytosol. PHAPC120, encoded by WP_027265824.1 or WP_094090048.1.
- CoA + C12:0-Medium-chain length Polyhydroxyalkanoate. => (R)-3-Hydroxydodecanoyl-CoA + Medium-chain length Polyhydroxyalkanoate growing. in the cytosol. DPHAPC120, no gene assigned.
- 3-Oxododecanoyl-CoA + H+ + NADPH <=> NADP+ + (R)-3-Hydroxydodecanoyl-CoA in the cytosol. R  Hydroxyacyl CoANADP oxidoreductase, encoded by WP_094090838.1.
- (R)-Hydroxydodecanoyl-5-en-CoA + Medium-chain length Polyhydroxyalkanoate growing. => CoA + C12:1-Medium-chain length Polyhydroxyalkanoate. in the cytosol. PHAPC121, encoded by WP_027265824.1 or WP_094090048.1.
- CoA + C12:1-Medium-chain length Polyhydroxyalkanoate. => (R)-Hydroxydodecanoyl-5-en-CoA + Medium-chain length Polyhydroxyalkanoate growing. in the cytosol. DPHAPC121, no gene assigned.
- (R)-3-hydroxytetradecanoyl-coa + Medium-chain length Polyhydroxyalkanoate growing. => CoA + C14:0-Medium-chain length Polyhydroxyalkanoate. in the cytosol. PHAPC140, encoded by WP_027265824.1 or WP_094090048.1.
- CoA + C14:0-Medium-chain length Polyhydroxyalkanoate. => (R)-3-hydroxytetradecanoyl-coa + Medium-chain length Polyhydroxyalkanoate growing. in the cytosol. DPHAPC140, no gene assigned.
- 3-Oxotetradecanoyl-CoA + H+ + NADPH <=> NADP+ + (R)-3-hydroxytetradecanoyl-coa in the cytosol. 3R  3 Hydroxyacyl CoANADP oxidoreductase (EC 1.1.1.36), encoded by WP_094090838.1.
- (R)-3-hydroxy-cis-myristol-7-eoyl-CoA + Medium-chain length Polyhydroxyalkanoate growing. => CoA + C14:1-Medium-chain length Polyhydroxyalkanoate. in the cytosol. PHAPC141, encoded by WP_027265824.1 or WP_094090048.1.
- CoA + C14:1-Medium-chain length Polyhydroxyalkanoate. => (R)-3-hydroxy-cis-myristol-7-eoyl-CoA + Medium-chain length Polyhydroxyalkanoate growing. in the cytosol. DPHAPC141, no gene assigned.
- (R)-Hydroxyhexanoyl-CoA + Medium-chain length Polyhydroxyalkanoate growing. => CoA + C6:0-Medium-chain length Polyhydroxyalkanoate in the cytosol. PHAPC60, encoded by WP_027265824.1 or WP_094090048.1.
- CoA + C6:0-Medium-chain length Polyhydroxyalkanoate => (R)-Hydroxyhexanoyl-CoA + Medium-chain length Polyhydroxyalkanoate growing. in the cytosol. DPHAPC60, no gene assigned.
- 3-Oxohexanoyl-CoA + H+ + NADPH <=> NADP+ + (R)-Hydroxyhexanoyl-CoA in the cytosol. 3R  3 Hydroxyacyl CoANADP oxidoreductase (EC 1.1.1.36), encoded by WP_094090838.1.

Genes: WP_027265824.1, WP_094090048.1, WP_094090838.1

Subsystem: PHAs Metabolism